One subsystem of EMBL GEMs Thermacetogenium phaeum DSM 12270, a genome-scale metabolic model of Thermacetogenium phaeum DSM 12270: 3 reactions and 3 genes.
The model file names no subsystems; reactions are grouped by the subsystem or pathway that their identifiers have in BiGG, VMH, KEGG or MetaCyc, so a group may be only a fragment of its pathway.

- Glycolate + O2 -> Glyoxylate + Hydrogen peroxide in the cytosol. Glycolate oxidase (EC 1.1.3.15), encoded by WP_015050139.1.
- Glyoxylate + H2O + O2 -> H+ + Hydrogen peroxide + Oxalate in the cytosol. Glyoxylate dehydrogenase (EC 1.2.3.5), encoded by WP_015051435.1.
- Glyoxylate + L-Serine <-> Glycine + Hydroxypyruvate in the cytosol. Serine-glyoxilate aminotransferase (EC 2.6.1.45), encoded by WP_015049190.1.

Subsystem: Glyoxylate and dicarboxylate metabolism